FAD biosynthesis in Vreelandella populi

Class: Cofactor biosynthesis. Proteins placed by automatic annotation (unreviewed entries).

Sub-pathway: FAD from FMN
Step 1 of 1: FAD synthase (EC 2.7.7.2); riboflavin kinase (EC 2.7.1.26). Genes: ELY37_16330 (A0A3S0ZCE1)
  FMN + ATP + H(+) = FAD + diphosphate [RHEA:17237]
  riboflavin + ATP = FMN + ADP + H(+) [RHEA:14357]
